L-phenylalanine biosynthesis in Paraburkholderia xenovorans LB400

Class: Amino-acid biosynthesis. Proteins placed by automatic annotation (unreviewed entries).

Sub-pathway: phenylpyruvate from prephenate
Step 1 of 1: prephenate dehydratase (EC 4.2.1.51); chorismate mutase (EC 5.4.99.5). Genes: Bxe_A0977 (Q13VB9)
  prephenate + H(+) = 3-phenylpyruvate + CO2 + H2O [RHEA:21648]
  chorismate = prephenate [RHEA:13897]
